Vancomycin resistance - Pseudomonas promysalinigenes
KEGG pathway pprg01502
Organism: Pseudomonas promysalinigenes (Prokaryotes > Bacteria > other Gammaproteobacteria > Pseudomonas)
Genes are placed on KEGG's reference pathway by orthology. The organism may not use every step.
Only part of this genome's gene assignments is listed here.
Class: Human Diseases > Drug resistance: antimicrobial

[Genes]
* mraY (HU725_004310): phospho-N-acetylmuramoyl-pentapeptide-transferase [K01000; EC 2.7.8.13]
* alr (HU725_022210): alanine racemase [K01775; EC 5.1.1.1]
* HU725_004305: UDP-N-acetylmuramoyl-tripeptide--D-alanyl-D-alanine ligase [K01929; EC 6.3.2.10]
* murG (HU725_004325): UDP-N-acetylglucosamine--N-acetylmuramyl-(pentapeptide) pyrophosphoryl-undecaprenol N-acetylglucosamine transferase [K02563; EC 2.4.1.227]
